A KEGG organism pathway
Organism: Halorientalis pallida MBLA0170
Derived from the reference map by orthology, which does not show that the pathway is active here.
Only part of this genome's gene assignments is listed here.

Reactions
- Phenylpyruvate <=> L-Phenylalanine. L-Phenylalanine + 2-Oxoglutarate <=> Phenylpyruvate + L-Glutamate (R00694, EC 2.6.1.9). Catalysed by histidinol-phosphate aminotransferase: hisC (ACOZ4N_05715).
- 3-(4-Hydroxyphenyl)pyruvate <=> L-Tyrosine. L-Tyrosine + 2-Oxoglutarate <=> 3-(4-Hydroxyphenyl)pyruvate + L-Glutamate (R00734, EC 2.6.1.9). Catalysed by histidinol-phosphate aminotransferase: hisC.

This pathway is Phenylalanine, tyrosine and tryptophan biosynthesis - Halorientalis pallida MBLA0170.
KEGG pathway hpal00400
Class: Metabolism > Amino acid metabolism
